Pathway: Quorum sensing - Acinetobacter johnsonii
KEGG pathway ajo02024
Organism: Acinetobacter johnsonii (Prokaryotes > Bacteria > other Gammaproteobacteria > Acinetobacter)
The steps and any description are KEGG's general ones. This genome's genes are matched to them by orthology.
Class: Cellular Processes > Cellular community - prokaryotes

Quorum sensing (QS) is a regulatory system that allows bacteria to share information about cell density and adjust gene expression accordingly. All QS bacteria produce and release chemical signal molecules called autoinducers (AIs) that increase in concentration as a function of cell density. The most commonly studied AIs belong to one of the following three categories: acylated homoserine lactones, also referred to as AI-1, used by Gram-negative bacteria; peptide signals, used by Gram-positive bacteria; and AI-2, used by both Gram-negative and Gram-positive bacteria. QS can be divided into at least 4 steps: production of AIs by the bacterial cell; release of AIs, either actively or passively, into the surrounding environment; recognition of AIs by specific receptors; and leading to changes in gene regulation once they exceed a threshold concentration. The processes controlled by QS include virulence, competence, conjugation, antibiotic production, motility, sporulation, and biofilm formation.

[Interactions and regulation (reference wiring, genes placed by orthology)]
- RZ95_12430 [qseC] activates RZ95_12435 [qseB] and RZ95_14115 [kdpE] by phosphorylation.
- RZ95_05420 [crp]/RZ95_09810 [crp] induces expression of RZ95_16275 [zur].

[Genes]
- RZ95_07485: homocysteine methyltransferase [K03666]
- RZ95_15630: anthranilate synthase [K01657; EC 4.1.3.27]
- RZ95_04640: anthranilate synthase subunit II [K01658; EC 4.1.3.27]
- RZ95_09100: phospho-2-dehydro-3-deoxyheptonate aldolase [K01626; EC 2.5.1.54]
- RZ95_09690: phospho-2-dehydro-3-deoxyheptonate aldolase [K01626; EC 2.5.1.54]
- RZ95_12430: histidine kinase [K07645; EC 2.7.13.3]
- RZ95_12435: transcriptional regulator [K07666]
- RZ95_14115: transcriptional regulator [K07667]
- RZ95_16040: long-chain fatty acid--CoA ligase [K01897; EC 6.2.1.3]
- RZ95_05420: transcriptional regulator [K10914]
- RZ95_09810: cyclic nucleotide-binding protein [K10914]
- RZ95_16275: Fur family transcriptional regulator [K09823]
- RZ95_01840: GTP cyclohydrolase [K01497; EC 3.5.4.25]
- RZ95_13105: GTP cyclohydrolase [K01497; EC 3.5.4.25]
- RZ95_15865: 5-amino-6-(5-phosphoribosylamino)uracil reductase [K11752; EC 3.5.4.26, 1.1.1.193]
- RZ95_01790: hypothetical protein [K09936]
- RZ95_02515: RND transporter [K18139]
- RZ95_03945: adenine deaminase [K18139]
- RZ95_10090: membrane channel protein [K18139]
- RZ95_03635: heme-binding protein [K02035]
- RZ95_03645: peptide ABC transporter permease [K02033]
- RZ95_03650: peptide ABC transporter permease [K02034]
- RZ95_03655: ABC transporter ATP-binding protein [K02031, K02032]
- RZ95_17015: membrane protein insertase [K03217]
- RZ95_15595: preprotein translocase subunit SecE [K03073]
- RZ95_15330: preprotein translocase subunit SecG [K03075]
- secY (RZ95_02090): preprotein translocase subunit SecY [K03076]
- RZ95_02660: preprotein translocase subunit YajC [K03210]
- secA (RZ95_03000): preprotein translocase subunit SecA [K03070; EC 7.4.2.8]
- RZ95_08175: cell division protein FtsY [K03110]
- RZ95_02460: preprotein translocase subunit SecB [K03071]
- RZ95_03500: RNA-binding protein [K03106; EC 3.6.5.4]

[Compounds on the reference map, across all species]
Oxygen; Orthophosphate; Sulfate; Succinate semialdehyde; 4-Aminobutanoate; L-Noradrenaline; L-Adrenaline; L-Fucose; N-Butyryl-L-homoserine lactone; N-(3-Oxooctanoyl)homoserine lactone; N-Heptanoylhomoserine lactone; N-(3-Hydroxy-7-cis-tetradecenoyl)homoserine lactone; 2-Heptyl-3-hydroxy-quinolone; AI-2; 3',5'-Cyclic diGMP; CAI-1; N-Acyl-L-homoserine lactone; cis-11-Methyl-2-dodecenoic acid; 2-Heptyl-4(1H)-quinolone; N-(4-Coumaroyl)-L-homoserine lactone; (4S)-4-Hydroxy-5-phosphooxypentane-2,3-dione; N-(3-Hydroxybutanoyl)-L-homoserine lactone; N-Hexanoyl-L-homoserine lactone; N-(3-Oxohexanoyl)-L-homoserine lactone; N-Octanoyl-L-homoserine lactone; N-3-Hydroxyoctanoyl-L-homoserine lactone; N-3-Oxo-dodecanoyl-L-homoserine lactone; cis-2-Dodecenoic acid; AIP-1; CSP; CSP; Blp; SHP2; SHP3; cCF10; iCF10; cAD1; iAD1; ComX pheromone; PhrA pentapeptide; PhrC pentapeptide; PhrE pentapeptide; PhrF pentapeptide; PhrG pentapeptide; PhrH pentapeptide; PhrK pentapeptide; NprX peptide; PapR peptide; AIP-2; AIP-3; AIP-4; AgrD peptide; AgrD1 peptide; GBAP; R-THMF

[Related pathways]
- Flagellar assembly
